Carubv10021988m.g targets
Capsella rubella, PlantRegMap

Method: promoter motif matches that lie in conserved elements or pass the FunTFBS conservation filter

Targets with a functional binding site (FunTFBS) (439):
Carubv10000170m.g, Carubv10000175m.g, Carubv10000181m.g, Carubv10000248m.g, Carubv10000310m.g, Carubv10000393m.g, Carubv10000458m.g, Carubv10000580m.g, Carubv10000689m.g, Carubv10000823m.g, Carubv10000997m.g, Carubv10001024m.g, Carubv10001278m.g, Carubv10001538m.g, Carubv10001585m.g, Carubv10001644m.g, Carubv10001655m.g, Carubv10001670m.g, Carubv10001715m.g, Carubv10001762m.g, Carubv10001831m.g, Carubv10002020m.g, Carubv10002027m.g, Carubv10002136m.g, Carubv10002232m.g,
Carubv10002419m.g, Carubv10002620m.g, Carubv10002643m.g, Carubv10002774m.g, Carubv10002828m.g, Carubv10002918m.g, Carubv10002941m.g, Carubv10003162m.g, Carubv10003217m.g, Carubv10003331m.g, Carubv10003376m.g, Carubv10003383m.g, Carubv10003419m.g, Carubv10003721m.g, Carubv10003752m.g, Carubv10003791m.g, Carubv10003828m.g, Carubv10003876m.g, Carubv10003879m.g, Carubv10003970m.g, Carubv10004017m.g, Carubv10004122m.g, Carubv10004154m.g, Carubv10004238m.g, Carubv10004275m.g,
Carubv10004311m.g, Carubv10004360m.g, Carubv10004361m.g, Carubv10004368m.g, Carubv10004486m.g, Carubv10004686m.g, Carubv10004719m.g, Carubv10004844m.g, Carubv10004979m.g, Carubv10004990m.g, Carubv10005082m.g, Carubv10005143m.g, Carubv10005225m.g, Carubv10005241m.g, Carubv10005332m.g, Carubv10005371m.g, Carubv10005475m.g, Carubv10005526m.g, Carubv10005699m.g, Carubv10005703m.g, Carubv10005759m.g, Carubv10005779m.g, Carubv10005809m.g, Carubv10005862m.g, Carubv10005925m.g,
Carubv10005953m.g, Carubv10005959m.g, Carubv10005980m.g, Carubv10005987m.g, Carubv10006021m.g, Carubv10006043m.g, Carubv10006060m.g, Carubv10006078m.g, Carubv10006185m.g, Carubv10006197m.g, Carubv10006206m.g, Carubv10006639m.g, Carubv10006700m.g, Carubv10006719m.g, Carubv10006905m.g, Carubv10006962m.g, Carubv10007021m.g, Carubv10007028m.g, Carubv10007035m.g, Carubv10007148m.g, Carubv10007177m.g, Carubv10007242m.g, Carubv10007329m.g, Carubv10007414m.g, Carubv10007505m.g,
Carubv10007511m.g, Carubv10007663m.g, Carubv10007691m.g, Carubv10007713m.g, Carubv10007722m.g, Carubv10007773m.g, Carubv10007793m.g, Carubv10008088m.g, Carubv10008169m.g, Carubv10008222m.g, Carubv10008253m.g, Carubv10008303m.g, Carubv10008319m.g, Carubv10008376m.g, Carubv10008449m.g, Carubv10008456m.g, Carubv10008649m.g, Carubv10008713m.g, Carubv10008822m.g, Carubv10008849m.g, Carubv10008876m.g, Carubv10008888m.g, Carubv10009058m.g, Carubv10009063m.g, Carubv10009290m.g,
Carubv10009340m.g, Carubv10009341m.g, Carubv10009444m.g, Carubv10009454m.g, Carubv10009723m.g, Carubv10009826m.g, Carubv10009920m.g, Carubv10009971m.g, Carubv10009998m.g, Carubv10010042m.g, Carubv10010188m.g, Carubv10010213m.g, Carubv10010351m.g, Carubv10010522m.g, Carubv10010540m.g, Carubv10010555m.g, Carubv10010559m.g, Carubv10010570m.g, Carubv10010571m.g, Carubv10010588m.g, Carubv10010595m.g, Carubv10010610m.g, Carubv10010791m.g, Carubv10010811m.g, Carubv10010850m.g,
Carubv10010881m.g, Carubv10010913m.g, Carubv10010915m.g, Carubv10010920m.g, Carubv10011065m.g, Carubv10011096m.g, Carubv10011115m.g, Carubv10011124m.g, Carubv10011173m.g, Carubv10011226m.g, Carubv10011251m.g, Carubv10011298m.g, Carubv10011313m.g, Carubv10011343m.g, Carubv10011371m.g, Carubv10011722m.g, Carubv10011741m.g, Carubv10011796m.g, Carubv10011874m.g, Carubv10011944m.g, Carubv10011950m.g, Carubv10011993m.g, Carubv10011999m.g, Carubv10012022m.g, Carubv10012025m.g,
Carubv10012133m.g, Carubv10012140m.g, Carubv10012275m.g, Carubv10012315m.g, Carubv10012377m.g, Carubv10012421m.g, Carubv10012456m.g, Carubv10012464m.g, Carubv10012470m.g, Carubv10012545m.g, Carubv10012576m.g, Carubv10012627m.g, Carubv10012722m.g, Carubv10012725m.g, Carubv10012759m.g, Carubv10012836m.g, Carubv10012982m.g, Carubv10013026m.g, Carubv10013044m.g, Carubv10013080m.g, Carubv10013173m.g, Carubv10013183m.g, Carubv10013218m.g, Carubv10013230m.g, Carubv10013252m.g,
Carubv10013294m.g, Carubv10013329m.g, Carubv10013346m.g, Carubv10013539m.g, Carubv10013641m.g, Carubv10013711m.g, Carubv10013780m.g, Carubv10013834m.g, Carubv10013894m.g, Carubv10013982m.g, Carubv10014015m.g, Carubv10014177m.g, Carubv10014186m.g, Carubv10014259m.g, Carubv10014325m.g, Carubv10014768m.g, Carubv10014787m.g, Carubv10014846m.g, Carubv10014927m.g, Carubv10014987m.g, Carubv10015081m.g, Carubv10015088m.g, Carubv10015134m.g, Carubv10015191m.g, Carubv10015215m.g,
Carubv10015224m.g, Carubv10015230m.g, Carubv10015237m.g, Carubv10015321m.g, Carubv10015333m.g, Carubv10015363m.g, Carubv10015392m.g, Carubv10015444m.g, Carubv10015559m.g, Carubv10015744m.g, Carubv10015752m.g, Carubv10015788m.g, Carubv10015828m.g, Carubv10015843m.g, Carubv10015856m.g, Carubv10015991m.g, Carubv10016172m.g, Carubv10016242m.g, Carubv10016322m.g, Carubv10016474m.g, Carubv10016479m.g, Carubv10016512m.g, Carubv10016663m.g, Carubv10016664m.g, Carubv10016909m.g,
Carubv10017033m.g, Carubv10017083m.g, Carubv10017109m.g, Carubv10017118m.g, Carubv10017290m.g, Carubv10017440m.g, Carubv10017448m.g, Carubv10017487m.g, Carubv10017542m.g, Carubv10017617m.g, Carubv10017641m.g, Carubv10017645m.g, Carubv10017720m.g, Carubv10017727m.g, Carubv10017861m.g, Carubv10017869m.g, Carubv10017960m.g, Carubv10017966m.g, Carubv10017990m.g, Carubv10018118m.g, Carubv10018144m.g, Carubv10018152m.g, Carubv10018159m.g, Carubv10018195m.g, Carubv10018275m.g,
Carubv10018278m.g, Carubv10018295m.g, Carubv10018334m.g, Carubv10018391m.g, Carubv10018397m.g, Carubv10018417m.g, Carubv10018531m.g, Carubv10018572m.g, Carubv10018618m.g, Carubv10018670m.g, Carubv10018788m.g, Carubv10018843m.g, Carubv10018846m.g, Carubv10018887m.g, Carubv10018930m.g, Carubv10018936m.g, Carubv10018986m.g, Carubv10019044m.g, Carubv10019062m.g, Carubv10019104m.g, Carubv10019135m.g, Carubv10019137m.g, Carubv10019163m.g, Carubv10019195m.g, Carubv10019213m.g,
Carubv10019246m.g, Carubv10019265m.g, Carubv10019323m.g, Carubv10019371m.g, Carubv10019401m.g, Carubv10019418m.g, Carubv10019440m.g, Carubv10019490m.g, Carubv10019533m.g, Carubv10019547m.g, Carubv10019553m.g, Carubv10019710m.g, Carubv10019758m.g, Carubv10019795m.g, Carubv10020105m.g, Carubv10020409m.g, Carubv10020518m.g, Carubv10020588m.g, Carubv10020801m.g, Carubv10020987m.g, Carubv10021058m.g, Carubv10021099m.g, Carubv10021262m.g, Carubv10021266m.g, Carubv10021299m.g,
Carubv10021321m.g, Carubv10021491m.g, Carubv10021495m.g, Carubv10021648m.g, Carubv10021686m.g, Carubv10021849m.g, Carubv10021885m.g, Carubv10021990m.g, Carubv10022001m.g, Carubv10022005m.g, Carubv10022083m.g, Carubv10022096m.g, Carubv10022126m.g, Carubv10022183m.g, Carubv10022346m.g, Carubv10022428m.g, Carubv10022530m.g, Carubv10022545m.g, Carubv10022554m.g, Carubv10022579m.g, Carubv10022613m.g, Carubv10022652m.g, Carubv10022801m.g, Carubv10022827m.g, Carubv10022946m.g,
Carubv10022991m.g, Carubv10023022m.g, Carubv10023037m.g, Carubv10023113m.g, Carubv10023133m.g, Carubv10023220m.g, Carubv10023391m.g, Carubv10023433m.g, Carubv10023524m.g, Carubv10023591m.g, Carubv10023683m.g, Carubv10023691m.g, Carubv10023771m.g, Carubv10023943m.g, Carubv10023965m.g, Carubv10024076m.g, Carubv10024101m.g, Carubv10024142m.g, Carubv10024250m.g, Carubv10024257m.g, Carubv10024417m.g, Carubv10024500m.g, Carubv10024531m.g, Carubv10024603m.g, Carubv10024882m.g,
Carubv10024890m.g, Carubv10024904m.g, Carubv10025047m.g, Carubv10025139m.g, Carubv10025183m.g, Carubv10025204m.g, Carubv10025210m.g, Carubv10025307m.g, Carubv10025446m.g, Carubv10025461m.g, Carubv10025478m.g, Carubv10025496m.g, Carubv10025569m.g, Carubv10025654m.g, Carubv10025734m.g, Carubv10025753m.g, Carubv10025790m.g, Carubv10025866m.g, Carubv10025883m.g, Carubv10025942m.g, Carubv10025945m.g, Carubv10025981m.g, Carubv10026122m.g, Carubv10026124m.g, Carubv10026249m.g,
Carubv10026253m.g, Carubv10026264m.g, Carubv10026271m.g, Carubv10026370m.g, Carubv10026604m.g, Carubv10026711m.g, Carubv10026784m.g, Carubv10026815m.g, Carubv10026838m.g, Carubv10026886m.g, Carubv10026960m.g, Carubv10027179m.g, Carubv10027189m.g, Carubv10027216m.g, Carubv10027219m.g, Carubv10027279m.g, Carubv10027533m.g, Carubv10027640m.g, Carubv10027704m.g, Carubv10027772m.g, Carubv10027871m.g, Carubv10027879m.g, Carubv10027922m.g, Carubv10028143m.g, Carubv10028180m.g,
Carubv10028215m.g, Carubv10028256m.g, Carubv10028261m.g, Carubv10028272m.g, Carubv10028318m.g, Carubv10028340m.g, Carubv10028359m.g, Carubv10028423m.g, Carubv10028453m.g, Carubv10028564m.g, Carubv10028571m.g, Carubv10028604m.g, Carubv10028649m.g, Carubv10028665m.g

Targets with a motif in a conserved element (1149):
Carubv10026681m.g, Carubv10022556m.g, Carubv10022979m.g, Carubv10003177m.g, Carubv10024484m.g, Carubv10013274m.g, Carubv10012760m.g, Carubv10010134m.g, Carubv10028217m.g, Carubv10019794m.g, Carubv10013804m.g, Carubv10005386m.g, Carubv10027703m.g, Carubv10019825m.g, Carubv10015369m.g, Carubv10019094m.g, Carubv10009810m.g, Carubv10021669m.g, Carubv10002213m.g, Carubv10006900m.g, Carubv10016818m.g, Carubv10005772m.g, Carubv10011621m.g, Carubv10022135m.g, Carubv10003863m.g,
Carubv10020861m.g, Carubv10014578m.g, Carubv10014729m.g, Carubv10027010m.g, Carubv10015874m.g, Carubv10015310m.g, Carubv10008948m.g, Carubv10028138m.g, Carubv10020222m.g, Carubv10024155m.g, Carubv10020570m.g, Carubv10016359m.g, Carubv10026153m.g, Carubv10028208m.g, Carubv10004196m.g, Carubv10008231m.g, Carubv10014023m.g, Carubv10010564m.g, Carubv10006316m.g, Carubv10015475m.g, Carubv10013726m.g, Carubv10018004m.g, Carubv10021593m.g, Carubv10018919m.g, Carubv10006348m.g,
Carubv10019991m.g, Carubv10009977m.g, Carubv10017474m.g, Carubv10024983m.g, Carubv10004722m.g, Carubv10006416m.g, Carubv10021987m.g, Carubv10001758m.g, Carubv10014915m.g, Carubv10004034m.g, Carubv10002395m.g, Carubv10024396m.g, Carubv10013704m.g, Carubv10025840m.g, Carubv10019047m.g, Carubv10010418m.g, Carubv10027081m.g, Carubv10001583m.g, Carubv10009567m.g, Carubv10003404m.g, Carubv10002053m.g, Carubv10028590m.g, Carubv10002793m.g, Carubv10022360m.g, Carubv10026884m.g,
Carubv10005293m.g, Carubv10019267m.g, Carubv10009986m.g, Carubv10012520m.g, Carubv10018200m.g, Carubv10028313m.g, Carubv10024584m.g, Carubv10011359m.g, Carubv10022168m.g, Carubv10010016m.g, Carubv10022330m.g, Carubv10020556m.g, Carubv10018575m.g, Carubv10003128m.g, Carubv10014282m.g, Carubv10012111m.g, Carubv10003943m.g, Carubv10021823m.g, Carubv10012859m.g, Carubv10019636m.g, Carubv10005210m.g, Carubv10017902m.g, Carubv10007444m.g, Carubv10023439m.g, Carubv10002745m.g,
Carubv10016097m.g, Carubv10017483m.g, Carubv10028172m.g, Carubv10025452m.g, Carubv10022430m.g, Carubv10016289m.g, Carubv10007097m.g, Carubv10012042m.g, Carubv10003430m.g, Carubv10025724m.g, Carubv10024961m.g, Carubv10016706m.g, Carubv10012107m.g, Carubv10012556m.g, Carubv10027003m.g, Carubv10015454m.g, Carubv10028121m.g, Carubv10018600m.g, Carubv10026064m.g, Carubv10009120m.g, Carubv10025303m.g, Carubv10011954m.g, Carubv10018827m.g, Carubv10012263m.g, Carubv10026974m.g,
Carubv10009666m.g, Carubv10008965m.g, Carubv10005098m.g, Carubv10007569m.g, Carubv10003322m.g, Carubv10012874m.g, Carubv10001305m.g, Carubv10002983m.g, Carubv10021918m.g, Carubv10021601m.g, Carubv10020945m.g, Carubv10010364m.g, Carubv10018151m.g, Carubv10016091m.g, Carubv10011449m.g, Carubv10022180m.g, Carubv10021279m.g, Carubv10023112m.g, Carubv10003786m.g, Carubv10010006m.g, Carubv10013376m.g, Carubv10025749m.g, Carubv10024820m.g, Carubv10024577m.g, Carubv10006494m.g,
Carubv10020181m.g, Carubv10014658m.g, Carubv10004232m.g, Carubv10024202m.g, Carubv10012493m.g, Carubv10011970m.g, Carubv10009825m.g, Carubv10028379m.g, Carubv10018438m.g, Carubv10012343m.g, Carubv10000563m.g, Carubv10014863m.g, Carubv10010222m.g, Carubv10004830m.g, Carubv10018837m.g, Carubv10000221m.g, Carubv10021410m.g, Carubv10015721m.g, Carubv10019475m.g, Carubv10010045m.g, Carubv10000242m.g, Carubv10011014m.g, Carubv10024752m.g, Carubv10028225m.g, Carubv10026763m.g,
Carubv10021149m.g, Carubv10013983m.g, Carubv10023299m.g, Carubv10008677m.g, Carubv10008574m.g, Carubv10006376m.g, Carubv10027834m.g, Carubv10001748m.g, Carubv10003213m.g, Carubv10011869m.g, Carubv10007365m.g, Carubv10018596m.g, Carubv10007072m.g, Carubv10015710m.g, Carubv10000126m.g, Carubv10009432m.g, Carubv10004388m.g, Carubv10014494m.g, Carubv10003476m.g, Carubv10019355m.g, Carubv10019389m.g, Carubv10011482m.g, Carubv10027720m.g, Carubv10018902m.g, Carubv10004112m.g,
Carubv10008460m.g, Carubv10025464m.g, Carubv10000376m.g, Carubv10003172m.g, Carubv10006432m.g, Carubv10008764m.g, Carubv10022098m.g, Carubv10019591m.g, Carubv10008285m.g, Carubv10006009m.g, Carubv10025278m.g, Carubv10001336m.g, Carubv10008723m.g, Carubv10009946m.g, Carubv10005661m.g, Carubv10027585m.g, Carubv10000884m.g, Carubv10001098m.g, Carubv10006351m.g, Carubv10003173m.g, Carubv10022381m.g, Carubv10007398m.g, Carubv10011809m.g, Carubv10014943m.g, Carubv10020528m.g,
Carubv10013674m.g, Carubv10024440m.g, Carubv10023978m.g, Carubv10012492m.g, Carubv10023551m.g, Carubv10024463m.g, Carubv10025588m.g, Carubv10020730m.g, Carubv10024692m.g, Carubv10010265m.g, Carubv10023206m.g, Carubv10008914m.g, Carubv10012625m.g, Carubv10007833m.g, Carubv10012564m.g, Carubv10008864m.g, Carubv10020436m.g, Carubv10003499m.g, Carubv10026036m.g, Carubv10000039m.g, Carubv10026540m.g, Carubv10003835m.g, Carubv10003748m.g, Carubv10022777m.g, Carubv10022221m.g,
Carubv10006949m.g, Carubv10010389m.g, Carubv10011609m.g, Carubv10002670m.g, Carubv10019783m.g, Carubv10016636m.g, Carubv10024892m.g, Carubv10023125m.g, Carubv10020974m.g, Carubv10003153m.g, Carubv10020483m.g, Carubv10003267m.g, Carubv10009346m.g, Carubv10004016m.g, Carubv10002913m.g, Carubv10025161m.g, Carubv10017920m.g, Carubv10012916m.g, Carubv10021371m.g, Carubv10024041m.g, Carubv10006627m.g, Carubv10006234m.g, Carubv10000560m.g, Carubv10003293m.g, Carubv10021238m.g,
Carubv10007502m.g, Carubv10013082m.g, Carubv10016067m.g, Carubv10013404m.g, Carubv10014438m.g, Carubv10028484m.g, Carubv10007520m.g, Carubv10000593m.g, Carubv10028530m.g, Carubv10026041m.g, Carubv10022207m.g, Carubv10001209m.g, Carubv10013599m.g, Carubv10009467m.g, Carubv10028330m.g, Carubv10014932m.g, Carubv10011002m.g, Carubv10003326m.g, Carubv10011781m.g, Carubv10027942m.g, Carubv10006027m.g, Carubv10013969m.g, Carubv10026978m.g, Carubv10013899m.g, Carubv10008388m.g,
Carubv10000940m.g, Carubv10011986m.g, Carubv10006625m.g, Carubv10027314m.g, Carubv10012555m.g, Carubv10005839m.g, Carubv10007766m.g, Carubv10000684m.g, Carubv10014923m.g, Carubv10018899m.g, Carubv10021529m.g, Carubv10022225m.g, Carubv10001600m.g, Carubv10006836m.g, Carubv10026025m.g, Carubv10003460m.g, Carubv10021633m.g, Carubv10016700m.g, Carubv10024696m.g, Carubv10000488m.g, Carubv10025576m.g, Carubv10025485m.g, Carubv10014290m.g, Carubv10019936m.g, Carubv10017306m.g,
Carubv10003609m.g, Carubv10004675m.g, Carubv10011044m.g, Carubv10003758m.g, Carubv10024613m.g, Carubv10009904m.g, Carubv10009762m.g, Carubv10009282m.g, Carubv10012506m.g, Carubv10012726m.g, Carubv10005875m.g, Carubv10002932m.g, Carubv10026472m.g, Carubv10005810m.g, Carubv10002735m.g, Carubv10018685m.g, Carubv10000331m.g, Carubv10018869m.g, Carubv10025581m.g, Carubv10015646m.g, Carubv10025424m.g, Carubv10011704m.g, Carubv10018034m.g, Carubv10000554m.g, Carubv10018785m.g,
Carubv10013783m.g, Carubv10015708m.g, Carubv10009581m.g, Carubv10011652m.g, Carubv10012664m.g, Carubv10022246m.g, Carubv10024760m.g, Carubv10020682m.g, Carubv10015854m.g, Carubv10000905m.g, Carubv10012122m.g, Carubv10004468m.g, Carubv10017593m.g, Carubv10011206m.g, Carubv10001828m.g, Carubv10012334m.g, Carubv10012466m.g, Carubv10016145m.g, Carubv10014193m.g, Carubv10019357m.g, Carubv10014516m.g, Carubv10006960m.g, Carubv10015521m.g, Carubv10013156m.g, Carubv10019312m.g,
Carubv10011870m.g, Carubv10024844m.g, Carubv10021692m.g, Carubv10011483m.g, Carubv10004871m.g, Carubv10017507m.g, Carubv10022647m.g, Carubv10014157m.g, Carubv10027923m.g, Carubv10027423m.g, Carubv10014951m.g, Carubv10013163m.g, Carubv10013259m.g, Carubv10023671m.g, Carubv10027672m.g, Carubv10005224m.g, Carubv10010207m.g, Carubv10007810m.g, Carubv10004322m.g, Carubv10012728m.g, Carubv10001448m.g, Carubv10009324m.g, Carubv10013089m.g, Carubv10005999m.g, Carubv10022731m.g,
Carubv10016049m.g, Carubv10014025m.g, Carubv10025530m.g, Carubv10001756m.g, Carubv10006213m.g, Carubv10020534m.g, Carubv10020012m.g, Carubv10015257m.g, Carubv10010597m.g, Carubv10014954m.g, Carubv10011025m.g, Carubv10007703m.g, Carubv10026302m.g, Carubv10004007m.g, Carubv10021388m.g, Carubv10016258m.g, Carubv10000883m.g, Carubv10004980m.g, Carubv10009418m.g, Carubv10014043m.g, Carubv10011423m.g, Carubv10016908m.g, Carubv10023254m.g, Carubv10023796m.g, Carubv10026289m.g,
Carubv10019325m.g, Carubv10006775m.g, Carubv10012223m.g, Carubv10003540m.g, Carubv10027877m.g, Carubv10007200m.g, Carubv10011860m.g, Carubv10006207m.g, Carubv10014759m.g, Carubv10027555m.g, Carubv10007610m.g, Carubv10004100m.g, Carubv10006974m.g, Carubv10012602m.g, Carubv10023015m.g, Carubv10024503m.g, Carubv10028613m.g, Carubv10017082m.g, Carubv10002424m.g, Carubv10024114m.g, Carubv10007631m.g, Carubv10025975m.g, Carubv10008794m.g, Carubv10005325m.g, Carubv10008507m.g,
Carubv10011360m.g, Carubv10006332m.g, Carubv10009231m.g, Carubv10002217m.g, Carubv10001437m.g, Carubv10015407m.g, Carubv10016444m.g, Carubv10011947m.g, Carubv10011125m.g, Carubv10001014m.g, Carubv10021490m.g, Carubv10019538m.g, Carubv10018310m.g, Carubv10008720m.g, Carubv10024707m.g, Carubv10016854m.g, Carubv10023923m.g, Carubv10006266m.g, Carubv10013231m.g, Carubv10026700m.g, Carubv10022308m.g, Carubv10000362m.g, Carubv10003673m.g, Carubv10023929m.g, Carubv10020402m.g,
Carubv10017450m.g, Carubv10011121m.g, Carubv10010366m.g, Carubv10010081m.g, Carubv10009142m.g, Carubv10019957m.g, Carubv10027657m.g, Carubv10012365m.g, Carubv10026288m.g, Carubv10018036m.g, Carubv10005992m.g, Carubv10022420m.g, Carubv10023047m.g, Carubv10014419m.g, Carubv10024325m.g, Carubv10012611m.g, Carubv10018671m.g, Carubv10028210m.g, Carubv10014477m.g, Carubv10023864m.g, Carubv10001638m.g, Carubv10022219m.g, Carubv10021734m.g, Carubv10027573m.g, Carubv10015855m.g,
Carubv10009124m.g, Carubv10008021m.g, Carubv10006619m.g, Carubv10028506m.g, Carubv10019855m.g, Carubv10027964m.g, Carubv10015544m.g, Carubv10027890m.g, Carubv10026272m.g, Carubv10018527m.g, Carubv10028063m.g, Carubv10021435m.g, Carubv10001591m.g, Carubv10009878m.g, Carubv10018436m.g, Carubv10016005m.g, Carubv10015848m.g, Carubv10012083m.g, Carubv10020656m.g, Carubv10019272m.g, Carubv10007492m.g, Carubv10008904m.g, Carubv10023901m.g, Carubv10014664m.g, Carubv10018110m.g,
Carubv10021954m.g, Carubv10015703m.g, Carubv10009770m.g, Carubv10011849m.g, Carubv10014236m.g, Carubv10015033m.g, Carubv10020670m.g, Carubv10019476m.g, Carubv10028185m.g, Carubv10027243m.g, Carubv10020072m.g, Carubv10020728m.g, Carubv10023918m.g, Carubv10024274m.g, Carubv10003912m.g, Carubv10023588m.g, Carubv10024240m.g, Carubv10028629m.g, Carubv10017573m.g, Carubv10025273m.g, Carubv10022317m.g, Carubv10028077m.g, Carubv10017007m.g, Carubv10000778m.g, Carubv10025262m.g,
Carubv10025494m.g, Carubv10003807m.g, Carubv10012364m.g, Carubv10026030m.g, Carubv10025539m.g, Carubv10006443m.g, Carubv10027089m.g, Carubv10008117m.g, Carubv10021293m.g, Carubv10028602m.g, Carubv10008943m.g, Carubv10007880m.g, Carubv10016661m.g, Carubv10015636m.g, Carubv10025695m.g, Carubv10006130m.g, Carubv10023547m.g, Carubv10021726m.g, Carubv10021422m.g, Carubv10020354m.g, Carubv10020251m.g, Carubv10002579m.g, Carubv10014393m.g, Carubv10003155m.g, Carubv10012145m.g,
Carubv10016376m.g, Carubv10017228m.g, Carubv10017425m.g, Carubv10006072m.g, Carubv10017126m.g, Carubv10020674m.g, Carubv10005350m.g, Carubv10016472m.g, Carubv10006710m.g, Carubv10018224m.g, Carubv10005217m.g, Carubv10015331m.g, Carubv10001722m.g, Carubv10014187m.g, Carubv10023410m.g, Carubv10025350m.g, Carubv10008619m.g, Carubv10012952m.g, Carubv10004870m.g, Carubv10023999m.g, Carubv10005883m.g, Carubv10017471m.g, Carubv10004943m.g, Carubv10015438m.g, Carubv10012660m.g,
Carubv10024783m.g, Carubv10019398m.g, Carubv10004733m.g, Carubv10019928m.g, Carubv10005133m.g, Carubv10009864m.g, Carubv10027202m.g, Carubv10002138m.g, Carubv10001475m.g, Carubv10015749m.g, Carubv10003670m.g, Carubv10020869m.g, Carubv10025841m.g, Carubv10006575m.g, Carubv10007410m.g, Carubv10012057m.g, Carubv10025223m.g, Carubv10002073m.g, Carubv10006342m.g, Carubv10027800m.g, Carubv10025225m.g, Carubv10021539m.g, Carubv10015217m.g, Carubv10010380m.g, Carubv10023316m.g,
Carubv10001771m.g, Carubv10006668m.g, Carubv10014751m.g, Carubv10018245m.g, Carubv10007207m.g, Carubv10027353m.g, Carubv10014970m.g, Carubv10010304m.g, Carubv10003584m.g, Carubv10014219m.g, Carubv10026456m.g, Carubv10022767m.g, Carubv10020655m.g, Carubv10027943m.g, Carubv10016072m.g, Carubv10013222m.g, Carubv10015627m.g, Carubv10007717m.g, Carubv10018248m.g, Carubv10016535m.g, Carubv10012330m.g, Carubv10002162m.g, Carubv10013527m.g, Carubv10013897m.g, Carubv10024060m.g,
Carubv10024915m.g, Carubv10024032m.g, Carubv10026992m.g, Carubv10025189m.g, Carubv10014308m.g, Carubv10008453m.g, Carubv10028008m.g, Carubv10010323m.g, Carubv10022653m.g, Carubv10025313m.g, Carubv10002260m.g, Carubv10004417m.g, Carubv10027548m.g, Carubv10007680m.g, Carubv10015571m.g, Carubv10001124m.g, Carubv10011666m.g, Carubv10014538m.g, Carubv10019080m.g, Carubv10012587m.g, Carubv10006042m.g, Carubv10005960m.g, Carubv10008775m.g, Carubv10017433m.g, Carubv10003169m.g,
Carubv10011035m.g, Carubv10024016m.g, Carubv10006423m.g, Carubv10018612m.g, Carubv10009327m.g, Carubv10000311m.g, Carubv10003787m.g, Carubv10025236m.g, Carubv10025696m.g, Carubv10022007m.g, Carubv10026543m.g, Carubv10011205m.g, Carubv10028541m.g, Carubv10003501m.g, Carubv10015596m.g, Carubv10027252m.g, Carubv10005453m.g, Carubv10022432m.g, Carubv10019117m.g, Carubv10018002m.g, Carubv10015199m.g, Carubv10021069m.g, Carubv10007306m.g, Carubv10015756m.g, Carubv10013443m.g,
Carubv10003486m.g, Carubv10025050m.g, Carubv10014123m.g, Carubv10002139m.g, Carubv10016260m.g, Carubv10006714m.g, Carubv10009057m.g, Carubv10013856m.g, Carubv10019601m.g, Carubv10028249m.g, Carubv10003883m.g, Carubv10027758m.g, Carubv10014383m.g, Carubv10022184m.g, Carubv10001382m.g, Carubv10001231m.g, Carubv10011586m.g, Carubv10003401m.g, Carubv10020964m.g, Carubv10016682m.g, Carubv10011939m.g, Carubv10019689m.g, Carubv10005236m.g, Carubv10005314m.g, Carubv10012678m.g,
Carubv10025217m.g, Carubv10004303m.g, Carubv10017360m.g, Carubv10022995m.g, Carubv10024442m.g, Carubv10024204m.g, Carubv10018972m.g, Carubv10012327m.g, Carubv10028664m.g, Carubv10014320m.g, Carubv10013421m.g, Carubv10000043m.g, Carubv10008821m.g, Carubv10006858m.g, Carubv10023262m.g, Carubv10022243m.g, Carubv10010893m.g, Carubv10027161m.g, Carubv10019674m.g, Carubv10027069m.g, Carubv10015606m.g, Carubv10009869m.g, Carubv10012312m.g, Carubv10014227m.g, Carubv10014777m.g,
Carubv10007089m.g, Carubv10003514m.g, Carubv10014076m.g, Carubv10008771m.g, Carubv10025220m.g, Carubv10007837m.g, Carubv10010948m.g, Carubv10025130m.g, Carubv10027096m.g, Carubv10004845m.g, Carubv10008024m.g, Carubv10017530m.g, Carubv10005949m.g, Carubv10021516m.g, Carubv10000206m.g, Carubv10026110m.g, Carubv10018492m.g, Carubv10001515m.g, Carubv10009163m.g, Carubv10014258m.g, Carubv10008192m.g, Carubv10011256m.g, Carubv10002469m.g, Carubv10007249m.g, Carubv10013210m.g,
Carubv10007704m.g, Carubv10020553m.g, Carubv10000209m.g, Carubv10026100m.g, Carubv10012213m.g, Carubv10007150m.g, Carubv10018719m.g, Carubv10014892m.g, Carubv10023959m.g, Carubv10022410m.g, Carubv10011195m.g, Carubv10016239m.g, Carubv10012910m.g, Carubv10000404m.g, Carubv10027621m.g, Carubv10003653m.g, Carubv10024687m.g, Carubv10010073m.g, Carubv10027659m.g, Carubv10001292m.g, Carubv10014084m.g, Carubv10001836m.g, Carubv10020891m.g, Carubv10024523m.g, Carubv10023594m.g,
Carubv10003804m.g, Carubv10022292m.g, Carubv10000876m.g, Carubv10024658m.g, Carubv10003178m.g, Carubv10012008m.g, Carubv10001086m.g, Carubv10017476m.g, Carubv10011434m.g, Carubv10014499m.g, Carubv10022660m.g, Carubv10018271m.g, Carubv10019364m.g, Carubv10006662m.g, Carubv10022866m.g, Carubv10008711m.g, Carubv10023522m.g, Carubv10019817m.g, Carubv10001620m.g, Carubv10024267m.g, Carubv10001096m.g, Carubv10011056m.g, Carubv10000628m.g, Carubv10006853m.g, Carubv10011058m.g,
Carubv10015998m.g, Carubv10022909m.g, Carubv10024393m.g, Carubv10006709m.g, Carubv10012856m.g, Carubv10018752m.g, Carubv10019038m.g, Carubv10000936m.g, Carubv10018486m.g, Carubv10028282m.g, Carubv10009791m.g, Carubv10009480m.g, Carubv10014716m.g, Carubv10000720m.g, Carubv10012232m.g, Carubv10027290m.g, Carubv10013852m.g, Carubv10016632m.g, Carubv10015965m.g, Carubv10013262m.g, Carubv10002165m.g, Carubv10015745m.g, Carubv10001539m.g, Carubv10009251m.g, Carubv10020445m.g,
Carubv10012164m.g, Carubv10010178m.g, Carubv10017731m.g, Carubv10015528m.g, Carubv10016277m.g, Carubv10010935m.g, Carubv10017947m.g, Carubv10020268m.g, Carubv10025932m.g, Carubv10016361m.g, Carubv10019345m.g, Carubv10003429m.g, Carubv10006908m.g, Carubv10017095m.g, Carubv10015456m.g, Carubv10014313m.g, Carubv10015149m.g, Carubv10001707m.g, Carubv10021727m.g, Carubv10011102m.g, Carubv10028075m.g, Carubv10028566m.g, Carubv10006886m.g, Carubv10013102m.g, Carubv10015429m.g,
Carubv10002626m.g, Carubv10024876m.g, Carubv10018505m.g, Carubv10000854m.g, Carubv10010950m.g, Carubv10006191m.g, Carubv10014007m.g, Carubv10002852m.g, Carubv10016650m.g, Carubv10011408m.g, Carubv10022575m.g, Carubv10022328m.g, Carubv10011052m.g, Carubv10009591m.g, Carubv10019578m.g, Carubv10008247m.g, Carubv10016013m.g, Carubv10025092m.g, Carubv10009796m.g, Carubv10020830m.g, Carubv10002751m.g, Carubv10009999m.g, Carubv10027727m.g, Carubv10014418m.g, Carubv10021643m.g,
Carubv10015450m.g, Carubv10007809m.g, Carubv10004620m.g, Carubv10003695m.g, Carubv10026509m.g, Carubv10010331m.g, Carubv10003230m.g, Carubv10010750m.g, Carubv10021441m.g, Carubv10015056m.g, Carubv10017659m.g, Carubv10018888m.g, Carubv10016093m.g, Carubv10028477m.g, Carubv10011657m.g, Carubv10021981m.g, Carubv10003422m.g, Carubv10015256m.g, Carubv10021932m.g, Carubv10001127m.g, Carubv10001504m.g, Carubv10005838m.g, Carubv10006712m.g, Carubv10005665m.g, Carubv10010297m.g,
Carubv10016536m.g, Carubv10002517m.g, Carubv10012604m.g, Carubv10014571m.g, Carubv10006426m.g, Carubv10007262m.g, Carubv10026798m.g, Carubv10019228m.g, Carubv10025200m.g, Carubv10013035m.g, Carubv10011901m.g, Carubv10003081m.g, Carubv10016327m.g, Carubv10010421m.g, Carubv10003979m.g, Carubv10020606m.g, Carubv10021841m.g, Carubv10028385m.g, Carubv10021919m.g, Carubv10027344m.g, Carubv10010386m.g, Carubv10012654m.g, Carubv10003049m.g, Carubv10014820m.g, Carubv10005638m.g,
Carubv10021264m.g, Carubv10023426m.g, Carubv10028229m.g, Carubv10003629m.g, Carubv10005068m.g, Carubv10022910m.g, Carubv10000923m.g, Carubv10019000m.g, Carubv10024537m.g, Carubv10025171m.g, Carubv10019253m.g, Carubv10007228m.g, Carubv10009799m.g, Carubv10011719m.g, Carubv10020793m.g, Carubv10017419m.g, Carubv10024682m.g, Carubv10005706m.g, Carubv10011468m.g, Carubv10025853m.g, Carubv10025602m.g, Carubv10021515m.g, Carubv10026096m.g, Carubv10015136m.g, Carubv10021938m.g,
Carubv10015330m.g, Carubv10017620m.g, Carubv10004121m.g, Carubv10022452m.g, Carubv10012687m.g, Carubv10016082m.g, Carubv10028054m.g, Carubv10008001m.g, Carubv10003763m.g, Carubv10003498m.g, Carubv10005469m.g, Carubv10011816m.g, Carubv10015283m.g, Carubv10018958m.g, Carubv10003195m.g, Carubv10020464m.g, Carubv10015128m.g, Carubv10014928m.g, Carubv10020673m.g, Carubv10022955m.g, Carubv10000687m.g, Carubv10010339m.g, Carubv10016837m.g, Carubv10026414m.g, Carubv10019352m.g,
Carubv10025927m.g, Carubv10021048m.g, Carubv10012558m.g, Carubv10011417m.g, Carubv10016806m.g, Carubv10027752m.g, Carubv10011640m.g, Carubv10028203m.g, Carubv10007121m.g, Carubv10028458m.g, Carubv10027184m.g, Carubv10018867m.g, Carubv10007905m.g, Carubv10002006m.g, Carubv10001967m.g, Carubv10005607m.g, Carubv10010371m.g, Carubv10014913m.g, Carubv10006645m.g, Carubv10004006m.g, Carubv10000978m.g, Carubv10024379m.g, Carubv10023735m.g, Carubv10015574m.g, Carubv10015463m.g,
Carubv10011039m.g, Carubv10014046m.g, Carubv10027633m.g, Carubv10000633m.g, Carubv10010133m.g, Carubv10000321m.g, Carubv10026566m.g, Carubv10006658m.g, Carubv10004127m.g, Carubv10016186m.g, Carubv10024832m.g, Carubv10015115m.g, Carubv10002841m.g, Carubv10004610m.g, Carubv10023386m.g, Carubv10020138m.g, Carubv10008283m.g, Carubv10012090m.g, Carubv10009044m.g, Carubv10000087m.g, Carubv10011929m.g, Carubv10024491m.g, Carubv10006606m.g, Carubv10012349m.g, Carubv10028646m.g,
Carubv10022548m.g, Carubv10014981m.g, Carubv10024856m.g, Carubv10016753m.g, Carubv10002142m.g, Carubv10026939m.g, Carubv10000088m.g, Carubv10024686m.g, Carubv10013497m.g, Carubv10014354m.g, Carubv10007139m.g, Carubv10025754m.g, Carubv10028073m.g, Carubv10023315m.g, Carubv10016081m.g, Carubv10002570m.g, Carubv10020853m.g, Carubv10011926m.g, Carubv10002075m.g, Carubv10025017m.g, Carubv10015517m.g, Carubv10022498m.g, Carubv10019438m.g, Carubv10014628m.g, Carubv10022021m.g,
Carubv10005420m.g, Carubv10011995m.g, Carubv10001721m.g, Carubv10008238m.g, Carubv10025599m.g, Carubv10007715m.g, Carubv10021768m.g, Carubv10012387m.g, Carubv10027507m.g, Carubv10012007m.g, Carubv10024243m.g, Carubv10009634m.g, Carubv10024521m.g, Carubv10022382m.g, Carubv10013192m.g, Carubv10004237m.g, Carubv10019786m.g, Carubv10001598m.g, Carubv10016835m.g, Carubv10014356m.g, Carubv10010412m.g, Carubv10005019m.g, Carubv10023537m.g, Carubv10005928m.g, Carubv10015292m.g,
Carubv10003795m.g, Carubv10001640m.g, Carubv10005586m.g, Carubv10002207m.g, Carubv10002863m.g, Carubv10014563m.g, Carubv10004473m.g, Carubv10007374m.g, Carubv10018597m.g, Carubv10007291m.g, Carubv10016074m.g, Carubv10013913m.g, Carubv10015742m.g, Carubv10020995m.g, Carubv10008467m.g, Carubv10020327m.g, Carubv10009217m.g, Carubv10011837m.g, Carubv10019297m.g, Carubv10006037m.g, Carubv10016139m.g, Carubv10006739m.g, Carubv10003654m.g, Carubv10007700m.g, Carubv10009746m.g,
Carubv10011098m.g, Carubv10012922m.g, Carubv10020504m.g, Carubv10008806m.g, Carubv10000120m.g, Carubv10025423m.g, Carubv10022685m.g, Carubv10007543m.g, Carubv10016731m.g, Carubv10020646m.g, Carubv10002381m.g, Carubv10015630m.g, Carubv10005060m.g, Carubv10026947m.g, Carubv10000879m.g, Carubv10008970m.g, Carubv10009806m.g, Carubv10015738m.g, Carubv10011435m.g, Carubv10012498m.g, Carubv10016253m.g, Carubv10012971m.g, Carubv10002401m.g, Carubv10023136m.g
